A KEGG organism pathway
Organism: Streptococcus parasuis (Prokaryotes > Bacteria > Bacilli > Streptococcus)
The steps and any description are KEGG's general ones. This genome's genes are matched to them by orthology.

## Interactions and regulation (reference wiring, genes placed by orthology)
* Key: -> activation, -| inhibition, => induced expression, =| repressed expression, --- binding, -+- dissociation, ..> indirect effect, -/- lost interaction, ... state change.
* ptsP -> KQ224_10900 [ptsH] (phosphorylation)
* KQ224_10900 [ptsH] -> KQ224_04370 [scrA]; the complex of KQ224_04240 [manZ] + KQ224_04235 [manY] + KQ224_04230 [manX] (phosphorylation)
* The complex of KQ224_04240 [manZ] + KQ224_04235 [manY] + KQ224_04230 [manX] is linked to D-Mannose 6-phosphate (relation type not given)
* KQ224_04370 [scrA] is linked to Sucrose 6-phosphate (relation type not given)
* KQ224_10900 [ptsH] -> KQ224_00845 [fruA] (phosphorylation)
* D-Mannose is linked to the complex of KQ224_04240 [manZ] + KQ224_04235 [manY] + KQ224_04230 [manX] (relation type not given)
* pfkB is linked to beta-D-Fructose 1,6-bisphosphate (relation type not given)
* Sucrose is linked to KQ224_04370 [scrA] (relation type not given)

## Genes
* ptsP (KQ224_10905): phosphoenolpyruvate--protein phosphotransferase [K08483; EC 2.7.3.9]
* KQ224_10900: phosphocarrier protein HPr [K02784]
* KQ224_05245: PTS transporter subunit IIBC [K20108; EC 2.7.1.208]
* KQ224_04370: sucrose-specific PTS transporter subunit IIBC [K02810; EC 2.7.1.211]
* KQ224_04230: PTS sugar transporter subunit IIB [K02794; EC 2.7.1.191]
* KQ224_04235: mannose/fructose/sorbose family PTS transporter subunit IIC [K02795]
* KQ224_04240: PTS system mannose/fructose/sorbose family transporter subunit IID [K02796]
* KQ224_00845: fructose-specific PTS transporter subunit EIIC [K02770; EC 2.7.1.202]
* pfkB (KQ224_00840): 1-phosphofructokinase [K00882; EC 2.7.1.56]

The pathway described above: Phosphotransferase system (PTS) - Streptococcus parasuis
KEGG pathway spab02060
Class: Environmental Information Processing > Membrane transport

The phosphoenolpyruvate (PEP)-dependent phosphotransferase system (PTS) is a major mechanism used by bacteria for uptake of carbohydrates, particularly hexoses, hexitols, and disaccharides, where the source of energy is from PEP. The PTS consists of two general components, enzyme I (EI) and histidine phosphocarrier protein (HPr), and of membrane-bound sugar specific permeases (enzymes II). Each enzyme II (EII) complex consists of one or two hydrophobic integral membrane domains (domains C and D) and two hydrophilic domains (domains A and B). EII complexes may exist as distinct proteins or as a single multidomain protein. The PTS catalyzes the uptake of carbohydrates and their conversion into their respective phosphoesters during transport. There are four successive phosphoryl transfers in the PTS. Initial autophosphorylation of EI, using PEP as a substrate, is followed by transfer of the phosphoryl group from EI to HPr. EIIA catalyzes the self-phosphoryl transfer from HPr after which the phosphoryl group is transferred to histidine or cysteine residues of EIIB. The sugar is transported through the membrane-bound EIIC and is phosphorylated by the appropriate sugar-specific EIIB.
